Pathway: Arginine biosynthesis - Paragemmobacter aquarius
KEGG pathway geh00220
Organism: Paragemmobacter aquarius (Prokaryotes > Bacteria > Alphaproteobacteria > Paragemmobacter)
Genes are placed on KEGG's reference pathway by orthology. The organism may not use every step.
Class: Metabolism > Amino acid metabolism

[Arginine biosynthesis, ornithine => arginine (module M00844, complete in this genome)]
(1) Carbamoyl phosphate + L-Ornithine => L-Citrulline. Carbamoyl phosphate + L-Ornithine <=> Orthophosphate + L-Citrulline (R01398, EC 2.1.3.3). Catalysed by ornithine carbamoyltransferase: argF (HYN69_12695).
(2) L-Citrulline + L-Aspartate => N-(L-Arginino)succinate. ATP + L-Citrulline + L-Aspartate <=> AMP + Diphosphate + N-(L-Arginino)succinate (R01954, EC 6.3.4.5). Catalysed by argininosuccinate synthase: HYN69_17535.
(3) N-(L-Arginino)succinate => L-Arginine + Fumarate. N-(L-Arginino)succinate <=> Fumarate + L-Arginine (R01086, EC 4.3.2.1). Catalysed by argininosuccinate lyase: argH (HYN69_16085).

[Arginine biosynthesis, glutamate => acetylcitrulline => arginine (module M00845, partly present)]
(1) L-Glutamate => N-Acetyl-L-glutamate. Reaction R00259. No gene is listed for this step.
(2) N-Acetyl-L-glutamate => N-Acetyl-L-glutamate 5-phosphate. ATP + N-Acetyl-L-glutamate <=> ADP + N-Acetyl-L-glutamate 5-phosphate (R02649, EC 2.7.2.8). Catalysed by acetylglutamate kinase: argB (HYN69_02140).
(3) N-Acetyl-L-glutamate 5-phosphate => N-Acetyl-L-glutamate 5-semialdehyde. N-Acetyl-L-glutamate 5-semialdehyde + Orthophosphate + NADP+ <=> N-Acetyl-L-glutamate 5-phosphate + NADPH + H+ (R03443, EC 1.2.1.38). Catalysed by N-acetyl-gamma-glutamyl-phosphate reductase: HYN69_07895.
(4) N-Acetyl-L-glutamate 5-semialdehyde => N-Acetylornithine. N-Acetylornithine + 2-Oxoglutarate <=> N-Acetyl-L-glutamate 5-semialdehyde + L-Glutamate (R02283, EC 2.6.1.11). Catalysed by acetylornithine/N-succinyldiaminopimelate aminotransferase: HYN69_12700.
(5) N-Acetylornithine + Carbamoyl phosphate => N-Acetyl-L-citrulline. Reaction R07245. No gene is listed for this step.
(6) N-Acetyl-L-citrulline => L-Citrulline. N-Acetyl-L-citrulline + H2O <=> Acetate + L-Citrulline (R09107, EC 3.5.1.16). Catalysed by acetylornithine deacetylase: argE (HYN69_14535), argE (HYN69_05705).
(7) L-Citrulline + L-Aspartate => N-(L-Arginino)succinate. Reaction R01954 (HYN69_17535), as in step 2 of module M00844.
(8) N-(L-Arginino)succinate => L-Arginine + Fumarate. Reaction R01086 (argH), as in step 3 of module M00844.

[Ornithine-ammonia cycle (module M00978, partly present)]
(1) Ammonia => L-Glutamine. ATP + L-Glutamate + Ammonia <=> ADP + Orthophosphate + L-Glutamine (R00253, EC 6.3.1.2). Catalysed by glutamine synthetase: HYN69_03795, HYN69_03805, HYN69_13765, HYN69_13825, glnA (HYN69_11050).
(2) L-Glutamine => Carbamoyl phosphate. 2 ATP + L-Glutamine + HCO3- + H2O <=> 2 ADP + Orthophosphate + L-Glutamate + Carbamoyl phosphate (R00575, EC 6.3.5.5). Catalysed by carbamoyl-phosphate synthase large subunit: HYN69_12885; carbamoyl-phosphate synthase small subunit: HYN69_11325.
(3) Carbamoyl phosphate => L-Citrulline. Reaction R01398 (argF), as in step 1 of module M00844.
(4) L-Citrulline => N-(L-Arginino)succinate. Reaction R01954 (HYN69_17535), as in step 2 of module M00844.
(5) N-(L-Arginino)succinate => L-Arginine. Reaction R01086 (argH), as in step 3 of module M00844.
(6) L-Arginine => CO2 + Ammonia. Reaction R13308. No gene is listed for this step.

[Further reactions]
* N-Acetylornithine => L-Ornithine. N-Acetylornithine + H2O <=> Acetate + L-Ornithine (R00669, EC 3.5.1.16). Catalysed by acetylornithine deacetylase: argE.
* L-Arginine => L-Ornithine + Urea. L-Arginine + H2O <=> L-Ornithine + Urea (R00551, EC 3.5.3.1). Catalysed by arginase: rocF (HYN69_09340).
* L-Glutamate <=> Ammonia. L-Glutamate + NAD+ + H2O <=> 2-Oxoglutarate + Ammonia + NADH + H+ (R00243, EC 1.4.1.3). Catalysed by glutamate dehydrogenase (NAD(P)+): HYN69_03635.
* L-Glutamate <=> Ammonia. L-Glutamate + NADP+ + H2O <=> 2-Oxoglutarate + Ammonia + NADPH + H+ (R00248, EC 1.4.1.3). Catalysed by glutamate dehydrogenase (NAD(P)+): HYN69_03635.
* L-Glutamine => Ammonia. L-Glutamine + H2O <=> L-Glutamate + Ammonia (R00256, EC 3.5.1.2, 6.3.5.5). Catalysed by carbamoyl-phosphate synthase large subunit: HYN69_12885; carbamoyl-phosphate synthase small subunit: HYN69_11325; phosphoribosylformylglycinamidine synthase subunit PurQ / glutaminase: HYN69_11620.
* Urea <=> Urea-1-carboxylate. ATP + Urea + HCO3- <=> ADP + Orthophosphate + Urea-1-carboxylate (R00774, EC 6.3.4.6). Catalysed by urea/guanidine carboxylase: HYN69_10395.
* Urea => Ammonia + HCO3-. Urea + 2 H2O <=> HCO3- + 2 Ammonia (R13420, EC 3.5.1.5). Catalysed by urease subunit alpha: ureC (HYN69_05300); urease subunit beta: HYN69_05295; urease subunit gamma: HYN69_05285.
* 2-Oxoglutarate => L-Glutamate. L-Aspartate + 2-Oxoglutarate <=> Oxaloacetate + L-Glutamate (R00355, EC 2.6.1.1). Catalysed by aspartate aminotransferase: HYN69_11780; aspartate aminotransferase: HYN69_01645.

[Modules complete in this genome]
* Arginine biosynthesis, ornithine => arginine (M00844)
